Selenocysteinyl-tRNA(Sec) biosynthesis in Archaeoglobus profundus DSM 5631

Class: Aminoacyl-tRNA biosynthesis. Proteins placed by automatic annotation (unreviewed entries).

Sub-pathway: L-seryl-tRNA(Sec) from L-serine and tRNA(Sec)
Step 1 of 1: serine--tRNA ligase (EC 6.1.1.11). Genes: serS (Arcpr_0795, D2RHT3)
  tRNA(Ser) + L-serine + ATP = L-seryl-tRNA(Ser) + AMP + diphosphate + H(+) [RHEA:12292]
  tRNA(Sec) + L-serine + ATP = L-seryl-tRNA(Sec) + AMP + diphosphate + H(+) [RHEA:42580]
